NAD(+) biosynthesis in Cellulomonas shaoxiangyii

Class: Cofactor biosynthesis. Proteins placed by automatic annotation (unreviewed entries).

Sub-pathway: iminoaspartate from L-aspartate (oxidase route)
Step 1 of 1: L-aspartate oxidase (EC 1.4.3.16). Genes: E5225_14665 (A0A4V1CMZ0)
  L-aspartate + O2 = iminosuccinate + H2O2 [RHEA:25876]

Sub-pathway: nicotinate D-ribonucleotide from nicotinate
Step 1 of 1: nicotinate phosphoribosyltransferase (EC 6.3.4.21). Genes: E5225_11510 (A0A4P7SKU4)
  5-phospho-alpha-D-ribose 1-diphosphate + nicotinate + ATP + H2O = nicotinate beta-D-ribonucleotide + ADP + phosphate + diphosphate [RHEA:36163]

Sub-pathway: quinolinate from iminoaspartate
Step 1 of 1: quinolinate synthase (EC 2.5.1.72). Genes: nadA (E5225_07315, A0A4P7SH97)
  iminosuccinate + dihydroxyacetone phosphate = quinolinate + phosphate + 2 H2O + H(+) [RHEA:25888]

Sub-pathway: nicotinate D-ribonucleotide from quinolinate
Step 1 of 1: nicotinate-nucleotide diphosphorylase (carboxylating) (EC 2.4.2.19). Genes: nadC (E5225_14645, A0A4P7SL30)
  nicotinate beta-D-ribonucleotide + CO2 + diphosphate = quinolinate + 5-phospho-alpha-D-ribose 1-diphosphate + 2 H(+) [RHEA:12733]

Sub-pathway: deamido-NAD(+) from nicotinate D-ribonucleotide
Step 1 of 1: nicotinate-nucleotide adenylyltransferase (EC 2.7.7.18). Genes: nadD (E5225_06225, A0A4P7SLX2)
  nicotinate beta-D-ribonucleotide + ATP + H(+) = deamido-NAD(+) + diphosphate [RHEA:22860]

Sub-pathway: NAD(+) from deamido-NAD(+) (L-Gln route)
Step 1 of 1: NAD(+) synthase (glutamine-hydrolyzing) (EC 6.3.5.1). Genes: nadE (E5225_09000, A0A4P7SIS8)
  deamido-NAD(+) + L-glutamine + ATP + H2O = L-glutamate + AMP + diphosphate + NAD(+) + H(+) [RHEA:24384]
